Tetrahydrofolate biosynthesis in Polaribacter reichenbachii

Class: Cofactor biosynthesis. Proteins placed by automatic annotation (unreviewed entries).

Sub-pathway: 2-amino-4-hydroxy-6-hydroxymethyl-7,8-dihydropteridine diphosphate from 7,8-dihydroneopterin triphosphate
Step 3 of 4: dihydroneopterin aldolase (EC 4.1.2.25). Genes: LPB301_12195 (A0A1B8TVF5)
  7,8-dihydroneopterin = 6-hydroxymethyl-7,8-dihydropterin + glycolaldehyde [RHEA:10540]

Sub-pathway: 7,8-dihydrofolate from 2-amino-4-hydroxy-6-hydroxymethyl-7,8-dihydropteridine diphosphate and 4-aminobenzoate
Step 1 of 2: dihydropteroate synthase (EC 2.5.1.15). Genes: LPB301_01400 (A0A1B8U6Z0)
  (7,8-dihydropterin-6-yl)methyl diphosphate + 4-aminobenzoate = 7,8-dihydropteroate + diphosphate [RHEA:19949]

Sub-pathway: 5,6,7,8-tetrahydrofolate from 7,8-dihydrofolate
Step 1 of 1: dihydrofolate reductase (EC 1.5.1.3). Genes: LPB301_00830 (A0A1B8U782)
  (6S)-5,6,7,8-tetrahydrofolate + NADP(+) = 7,8-dihydrofolate + NADPH + H(+) [RHEA:15009]

Not placed at a step:
Other members. Genes: LPB301_13210 (A0A1B8TVY2)
